Organism: Xenorhabdus eapokensis. Proteins placed by automatic annotation (unreviewed entries).

Sub-pathway: dTMP from thymine
Step 1 of 2: thymidine phosphorylase (EC 2.4.2.4); pyrimidine-nucleoside phosphorylase (EC 2.4.2.2). Genes: deoA (Xedl_02799, A0A1Q5TN70)
  thymidine + phosphate = 2-deoxy-alpha-D-ribose 1-phosphate + thymine [RHEA:16037]

Pathway: dTMP biosynthesis via salvage pathway (pyrimidine metabolism) in Xenorhabdus eapokensis.
